Organism: Ectopseudomonas oleovorans. Proteins placed by automatic annotation (unreviewed entries).

Sub-pathway: L-leucine from 3-methyl-2-oxobutanoate
Step 1 of 4: 2-isopropylmalate synthase (EC 2.3.3.13). Genes: leuA (DBO86_20630, A0A2T5PHM1)
  3-methyl-2-oxobutanoate + acetyl-CoA + H2O = (2S)-2-isopropylmalate + CoA + H(+) [RHEA:21524]
Step 2 of 4: 3-isopropylmalate dehydratase (EC 4.2.1.33). Genes: leuC (DBO86_04360, A0A2T5PR46), leuD (DBO86_04365, A0A2T5PR58)
  (2R,3S)-3-isopropylmalate = (2S)-2-isopropylmalate [RHEA:32287]
Step 3 of 4: 3-isopropylmalate dehydrogenase (EC 1.1.1.85). Genes: leuB (DBO86_04370, A0A2T5PR48)
  (2R,3S)-3-isopropylmalate + NAD(+) = 4-methyl-2-oxopentanoate + CO2 + NADH [RHEA:32271]
Step 4 of 4: branched-chain-amino-acid transaminase (EC 2.6.1.42). Genes: ilvE (DBO86_07645, A0A061CP70)
  L-leucine + 2-oxoglutarate = 4-methyl-2-oxopentanoate + L-glutamate [RHEA:18321]
  L-valine + 2-oxoglutarate = 3-methyl-2-oxobutanoate + L-glutamate [RHEA:24813]
  L-isoleucine + 2-oxoglutarate = (S)-3-methyl-2-oxopentanoate + L-glutamate [RHEA:24801]

Pathway: L-leucine biosynthesis (amino-acid biosynthesis) in Ectopseudomonas oleovorans.
